Organism: Cucumis sativus L.
Source: MapMan bin assignment (PLAZA 5.0)

NADPH-dependent (4):
CsaV3_3G000140, CsaV3_4G011840, CsaV3_6G047950, CsaV3_UNG157170

Ferredoxin-dependent (FTR) complex (2):
CsaV3_5G029240, CsaV3_5G037480

MapMan bin: Redox homeostasis > thiol-based redox regulation > thioredoxin reductase activities
Identifier: 10.4.1
Parent bin: Redox homeostasis > thiol-based redox regulation
Child terms with annotated genes: Redox homeostasis > thiol-based redox regulation > thioredoxin reductase activities > NADPH-dependent thioredoxin reductase (4); Redox homeostasis > thiol-based redox regulation > thioredoxin reductase activities > ferredoxin-dependent thioredoxin reductase (FTR) complex (2)
